Pathway: Pantothenate and CoA biosynthesis - Microcystis aeruginosa
KEGG pathway mar00770
Organism: Microcystis aeruginosa (Prokaryotes > Bacteria > Cyanobacteriota > Microcystis)
Genes are placed on KEGG's reference pathway by orthology. The organism may not use every step.
Class: Metabolism > Metabolism of cofactors and vitamins

## Coenzyme A biosynthesis, pantothenate => CoA (module M00120, complete in this genome)
(1) Pantothenate => D-4'-Phosphopantothenate. ATP + Pantothenate <=> ADP + D-4'-Phosphopantothenate (R03018, EC 2.7.1.33). Catalysed by type III pantothenate kinase: MAE_46440.
(2) D-4'-Phosphopantothenate => (R)-4'-Phosphopantothenoyl-L-cysteine. CTP + D-4'-Phosphopantothenate + L-Cysteine <=> CMP + Diphosphate + (R)-4'-Phosphopantothenoyl-L-cysteine (R04231, EC 6.3.2.5). Catalysed by phosphopantothenoylcysteine decarboxylase / phosphopantothenate---cysteine ligase: MAE_45320.
(3) (R)-4'-Phosphopantothenoyl-L-cysteine => Pantetheine 4'-phosphate. (R)-4'-Phosphopantothenoyl-L-cysteine <=> Pantetheine 4'-phosphate + CO2 (R03269, EC 4.1.1.36). Catalysed by phosphopantothenoylcysteine decarboxylase / phosphopantothenate---cysteine ligase: MAE_45320.
(4) Pantetheine 4'-phosphate <=> Dephospho-CoA. ATP + Pantetheine 4'-phosphate <=> Diphosphate + Dephospho-CoA (R03035, EC 2.7.7.3). Catalysed by pantetheine-phosphate adenylyltransferase: MAE_06810.
(5) Dephospho-CoA => CoA. ATP + Dephospho-CoA <=> ADP + CoA (R00130, EC 2.7.1.24). Catalysed by dephospho-CoA kinase: MAE_31370.

## Pantothenate biosynthesis, valine/L-aspartate => pantothenate (module M00119, partly present)
(1) L-Valine <=> 3-Methyl-2-oxobutanoic acid. L-Valine + 2-Oxoglutarate <=> 3-Methyl-2-oxobutanoic acid + L-Glutamate (R01214, EC 2.6.1.42). Catalysed by branched-chain amino acid aminotransferase: MAE_39110.
(2) 3-Methyl-2-oxobutanoic acid => 2-Dehydropantoate. 5,10-Methylenetetrahydrofolate + 3-Methyl-2-oxobutanoic acid + H2O <=> Tetrahydrofolate + 2-Dehydropantoate (R01226, EC 2.1.2.11). Catalysed by 3-methyl-2-oxobutanoate hydroxymethyltransferase: panB (MAE_55420).
(3) 2-Dehydropantoate <=> (R)-Pantoate. Reaction R02472. No gene is listed for this step.
(4) New starting compound: L-Aspartate => beta-Alanine. L-Aspartate <=> beta-Alanine + CO2 (R00489, EC 4.1.1.11). Catalysed by aspartate 1-decarboxylase: panD (MAE_37200).
(5) (R)-Pantoate + beta-Alanine => Pantothenate. ATP + (R)-Pantoate + beta-Alanine <=> AMP + Diphosphate + Pantothenate (R02473, EC 6.3.2.1). Catalysed by pantoate ligase / CMP/dCMP kinase: panC (MAE_54350).

## Further reactions
3-Aminopropanal => beta-Alanine. 3-Aminopropanal + NAD+ + H2O <=> beta-Alanine + NADH + H+ (R00904, EC 1.2.1.3). Catalysed by aldehyde dehydrogenase (NAD+): MAE_01980.
CoA + Apo-[acyl-carrier protein] => Acyl-carrier protein + Adenosine 3',5'-bisphosphate. CoA + Apo-[acyl-carrier protein] <=> Adenosine 3',5'-bisphosphate + Acyl-carrier protein (R01625, EC 2.7.8.-). Catalysed by 4'-phosphopantetheinyl transferase: MAE_07060.
Pyruvate => (S)-2-Acetolactate. (S)-2-Acetolactate + CO2 <=> 2 Pyruvate (R00226, EC 2.2.1.6). Catalysed by acetolactate synthase I/II/III large subunit: ilvB (MAE_06010), ilvG (MAE_50700); acetolactate synthase I/III small subunit: ilvN (MAE_48120).
(S)-2-Acetolactate => (R)-2,3-Dihydroxy-3-methylbutanoate. (R)-2,3-Dihydroxy-3-methylbutanoate + NADP+ <=> (S)-2-Acetolactate + NADPH + H+ (R04439, EC 1.1.1.86). Catalysed by ketol-acid reductoisomerase: ilvC (MAE_09700).
(R)-2,3-Dihydroxy-3-methylbutanoate => 3-Methyl-2-oxobutanoic acid. (R)-2,3-Dihydroxy-3-methylbutanoate <=> 3-Methyl-2-oxobutanoic acid + H2O (R04441, EC 4.2.1.9). Catalysed by dihydroxy-acid dehydratase: ilvD (MAE_28670).
Pantetheine => Pantetheine 4'-phosphate. ATP + Pantetheine <=> ADP + Pantetheine 4'-phosphate (R02971, EC 2.7.1.33). Catalysed by type III pantothenate kinase: MAE_46440.
N-((R)-Pantothenoyl)-L-cysteine => (R)-4'-Phosphopantothenoyl-L-cysteine. ATP + N-((R)-Pantothenoyl)-L-cysteine <=> ADP + (R)-4'-Phosphopantothenoyl-L-cysteine (R04391, EC 2.7.1.33). Catalysed by type III pantothenate kinase: MAE_46440.

## Compounds on the reference map, across all species
CoA; Pyruvate; L-Aspartate; Adenosine 3',5'-bisphosphate; L-Cysteine; beta-Alanine; Uracil; 3-Methyl-2-oxobutanoic acid; L-Valine; Acyl-carrier protein; 5,6-Dihydrouracil; (R)-Pantoate; Spermine; Pantetheine; Pantothenate; Dephospho-CoA; 2-Dehydropantoate; (R)-4-Dehydropantoate; (R)-3,3-Dimethylmalate; Pantetheine 4'-phosphate; 3-Ureidopropionate; D-4'-Phosphopantothenate; Apo-[acyl-carrier protein]; N-((R)-Pantothenoyl)-L-cysteine; (R)-2,3-Dihydroxy-3-methylbutanoate; (R)-4'-Phosphopantothenoyl-L-cysteine; 3-Aminopropanal; Pantothenol; (S)-2-Acetolactate; (R)-4-Phosphopantoate

## Modules complete in this genome
Valine/isoleucine biosynthesis, pyruvate => valine / 2-oxobutanoate => isoleucine (M00019)
Coenzyme A biosynthesis, pantothenate => CoA (M00120)

## Related pathways
Glycolysis / Gluconeogenesis; Pyrimidine metabolism; Alanine, aspartate and glutamate metabolism; Cysteine and methionine metabolism; Arginine and proline metabolism; beta-Alanine metabolism; Propanoate metabolism
